A KEGG organism pathway
Organism: Heterocephalus glaber (naked mole-rat) (Eukaryotes > Animals > Mammals > Rodents)
Projected from a reference pathway through KEGG orthologs, so not all of it need apply to this organism.

## Interactions and regulation (reference wiring, genes placed by orthology)
Estradiol-17beta binds Esr1/Esr2.
Estradiol-17beta activates Gper1.
Gper1 activates Gnas/101705689 [GNAS].
Gnas/101705689 [GNAS] activates Src and Adcy1 group (Adcy1, Adcy2, Adcy3, Adcy4, Adcy5, Adcy6, Adcy7, Adcy8, Adcy9).
Src activates Mmp2/Mmp9.
Mmp2/Mmp9 activates Hbegf.
Hbegf activates Hbegf.
Hbegf activates Egfr.
Egfr activates Shc1 group (Shc1, Shc2, Shc3, Shc4) and Pik3ca group (Pik3ca, Pik3cb, Pik3cd, Pik3r2, Pik3r3, Pik3r1).
Shc1 group activates Grb2.
Grb2 activates Sos1/Sos2.
Sos1/Sos2 activates Hras/Kras/Nras.
Hras/Kras/Nras activates Raf1.
Raf1 activates Map2k1/Map2k2.
Map2k1/Map2k2 activates Mapk1/Mapk3.
Mapk1/Mapk3 activates Esr1/Esr2 and Creb1 group (Creb1, Atf2, Atf4, Creb3l2, Creb3l1, Creb3l3, Creb3l4, Creb3, Creb5, Atf6b) by phosphorylation.
Esr1/Esr2 binds Fos/Jun/Sp1.
Pik3ca group indirectly activates Akt1/Akt2/Akt3.
Adcy1 group activates 3',5'-Cyclic AMP.
3',5'-Cyclic AMP activates Prkaca/Prkacb.
Prkaca/Prkacb inhibits Raf1.
The complex of Ncoa1/Ncoa2/Ncoa3 + Esr1/Esr2 induces expression of Bcl2, Ebag9, Krt18 group (Krt18, Krt26, Krt32, Krt34, Krt40, Krt39, Krt35, Krt13, Krt17, Krt14, Krt36, Krt10, Krt16, Krt24, Krt33a, Krt27, Krt23, Krt25, Krt28, Krt12, Krt15, Krt19, 101706553 [KRT1]), Ctsd, Pgr and Greb1.
The complex of Ncoa1/Ncoa2/Ncoa3 + Esr1/Esr2 induces expression of Pgr, Tgfa and Rara.
Pomc activates Oprm1.
Oprm1 activates Gnai2 group (Gnai2, Gnai1, Gnai3, Gnao1).
Gnai2 group activates Kcnj3 group (Kcnj3, Kcnj6, Kcnj9, Kcnj5).
4-Aminobutanoate activates Gabbr1/Gabbr2.
Gabbr1/Gabbr2 activates Gnai2 group.
Grm1 activates Gnaq.
Gnaq activates Plcb1 group (Plcb1, Plcb4, Plcb3, Plcb2).
Plcb1 group activates Diacylglycerol and D-myo-Inositol 1,4,5-trisphosphate.
D-myo-Inositol 1,4,5-trisphosphate activates Itpr1/Itpr2/Itpr3.
Diacylglycerol activates Prkcd.
Prkcd activates Adcy1 group.
Prkaca/Prkacb inhibits Kcnj3 group.
Prkaca/Prkacb activates Creb1 group by phosphorylation.
Calcium cation activates Calm2 group (Calm2, Calm1, Calm3, Calml3, Calml5, Calml6, Calml4, 101714220 [CALM]).
Calm2 group activates Nos3.
Nos3 activates Nitric oxide.
Nitric oxide activates Creb1 group.
Estradiol-17beta activates Esr1/Esr2.
Esr1/Esr2 activates Src.
Src activates Pik3ca group and Hras/Kras/Nras.
Akt1/Akt2/Akt3 activates Nos3.

## Genes
Esr1 (101715977): estrogen receptor 1 [K08550]
Esr2 (101708704): estrogen receptor 2 [K08551]
Hsp90aa1 (101725326): heat shock protein 90 alpha family class A member 1 [K04079]
101710837: heat shock protein HSP 90-alpha-like [K04079]
101726120: heat shock protein HSP 90-beta-like [K04079]
Hsp90ab1 (101699803): heat shock protein 90 alpha family class B member 1 [K04079]
Hsp90b1 (101704175): heat shock protein 90 beta family member 1 [K09487]
Fkbp5 (101718430): FK506 binding protein 5 [K09571; EC 5.2.1.8]
Fkbp4 (101711168): FK506 binding protein 4 [K09571; EC 5.2.1.8]
Hspa1l (101699805): heat shock 70 kDa protein 1-like [K03283]
Hspa1a (101700637): heat shock 70 kDa protein 1B [K03283]
Hspa6 (101701238): heat shock protein family A (Hsp70) member 6 [K03283]
Hspa8 (101708313): heat shock protein family A (Hsp70) member 8 [K03283]
Ncoa1 (101726578): nuclear receptor coactivator 1 [K09101; EC 2.3.1.48]
Ncoa2 (101700727): nuclear receptor coactivator 2 [K11255]
Ncoa3 (101708253): nuclear receptor coactivator 3 [K11256; EC 2.3.1.48]
Bcl2 (101701667): BCL2, apoptosis regulator [K02161]
Ebag9 (101725035): estrogen receptor binding site associated, antigen, 9 [K22455]
Krt18 (101715002): keratin 18 [K07604]
Krt26 (101717715): keratin 26 [K07604]
Krt32 (101726336): keratin, type I cuticular Ha1 [K07604]
Krt34 (101696566): keratin, type I cuticular Ha3-II [K07604]
Krt40 (101700966): keratin 40 [K07604]
Krt39 (101701320): keratin 39 [K07604]
Krt35 (101709675): keratin 35 [K07604]
Krt13 (101708719): keratin 13 [K07604]
Krt17 (101706925): keratin, type I cytoskeletal 17 [K07604]
Krt14 (101707650): keratin, type I cytoskeletal 14 [K07604]
Krt36 (101709325): keratin 36 [K07604]
Krt10 (101716435): keratin 10 [K07604]
Krt16 (101707284): keratin, type I cytoskeletal 16 [K07604]
Krt24 (101718617): keratin 24 [K07604]
Krt33a (101710019): keratin 33A [K07604]
Krt27 (101717378): keratin, type I cytoskeletal 27 [K07604]
Krt23 (101715514): keratin 23 [K07604]
Krt25 (101718265): keratin 25 [K07604]
Krt28 (101717028): keratin 28 [K07604]
Krt12 (101716094): keratin 12 [K07604]
Krt15 (101708366): keratin 15 [K07604]
Krt19 (101708019): keratin 19 [K07604]
101706553: keratin, type I cytoskeletal 42-like [K07604]
Ctsd (101716979): cathepsin D [K01379; EC 3.4.23.5]
Greb1 (101706488): growth regulation by estrogen in breast cancer 1 [K27477]
Pgr (101723243): progesterone receptor [K08556]
Tgfa (101723712): transforming growth factor alpha [K08774]
Rara (101722948): retinoic acid receptor alpha [K08527]
Fos (101718383): Fos proto-oncogene, AP-1 transcription factor subunit [K04379]
Jun (101722197): Jun proto-oncogene, AP-1 transcription factor subunit [K04448]
Sp1 (101697506): Sp1 transcription factor [K04684]
Gper1 (101702826): G protein-coupled estrogen receptor 1 [K04246]
Gnas (101716905): GNAS complex locus [K04632]
101705689: guanine nucleotide-binding protein G(s) subunit alpha isoforms short [K04632]
Src (101703827): SRC proto-oncogene, non-receptor tyrosine kinase [K05704; EC 2.7.10.2]
Mmp2 (101696977): matrix metallopeptidase 2 [K01398; EC 3.4.24.24]
Mmp9 (101717243): matrix metallopeptidase 9 [K01403; EC 3.4.24.35]
Hbegf (101699647): heparin binding EGF like growth factor [K08523]
Adcy1 (101711366): adenylate cyclase 1 [K08041; EC 4.6.1.1]
Adcy2 (101718304): adenylate cyclase 2 [K08042; EC 4.6.1.1]
Adcy3 (101713887): adenylate cyclase 3 [K08043; EC 4.6.1.1]
Adcy4 (101719464): adenylate cyclase 4 [K08044; EC 4.6.1.1]
Adcy5 (101702436): adenylate cyclase 5 [K08045; EC 4.6.1.1]
Adcy6 (101698189): adenylate cyclase 6 [K08046; EC 4.6.1.1]
Adcy7 (101712483): adenylate cyclase 7 [K08047; EC 4.6.1.1]
Adcy8 (101698293): adenylate cyclase 8 [K08048; EC 4.6.1.1]
Adcy9 (101714605): adenylate cyclase 9 [K08049; EC 4.6.1.1]
Prkaca (101707235): protein kinase cAMP-activated catalytic subunit alpha [K04345; EC 2.7.11.11]
Prkacb (101721558): protein kinase cAMP-activated catalytic subunit beta [K04345; EC 2.7.11.11]
Creb1 (101712503): cAMP responsive element binding protein 1 [K05870]
Atf2 (101717365): activating transcription factor 2 [K04450]
Atf4 (101724287): activating transcription factor 4 [K04374]
Creb3l2 (101715715): cAMP responsive element binding protein 3 like 2 [K09048]
Creb3l1 (101698748): cAMP responsive element binding protein 3 like 1 [K09048]
Creb3l3 (101716023): cAMP responsive element binding protein 3 like 3 [K09048]
Creb3l4 (101706643): cAMP responsive element binding protein 3 like 4 [K09048]
Creb3 (101718447): cAMP responsive element binding protein 3 [K09048]
Creb5 (101703315): cAMP responsive element binding protein 5 [K09047]
Atf6b (101715793): activating transcription factor 6 beta [K09049]
Egfr (101723771): epidermal growth factor receptor [K04361; EC 2.7.10.1]
Shc1 (101717434): SHC adaptor protein 1 [K06279]
Shc2 (101723930): SHC adaptor protein 2 [K17447]
Shc3 (101715363): SHC adaptor protein 3 [K17448]
Shc4 (101717788): SHC adaptor protein 4 [K17449]
Grb2 (101717035): growth factor receptor bound protein 2 [K04364]
Sos1 (101707893): SOS Ras/Rac guanine nucleotide exchange factor 1 [K03099]
Sos2 (101701753): SOS Ras/Rho guanine nucleotide exchange factor 2 [K03099]
Hras (101716053): HRas proto-oncogene, GTPase [K02833]
Kras (101718997): KRAS proto-oncogene, GTPase [K07827]
Nras (101719269): neuroblastoma RAS viral oncogene homolog [K07828]
Raf1 (101721841): Raf-1 proto-oncogene, serine/threonine kinase [K04366; EC 2.7.11.1]
Map2k1 (101715628): mitogen-activated protein kinase kinase 1 [K04368; EC 2.7.12.2]
Map2k2 (101707562): mitogen-activated protein kinase kinase 2 [K04369; EC 2.7.12.2]
Mapk1 (101706099): mitogen-activated protein kinase 1 [K04371; EC 2.7.11.24]
Mapk3 (101702687): mitogen-activated protein kinase 3 [K04371; EC 2.7.11.24]
Pik3ca (101711934): phosphatidylinositol-4,5-bisphosphate 3-kinase catalytic subunit alpha [K00922; EC 2.7.1.153]
Pik3cb (101715249): phosphatidylinositol-4,5-bisphosphate 3-kinase catalytic subunit beta [K00922; EC 2.7.1.153]
Pik3cd (101712941): phosphatidylinositol-4,5-bisphosphate 3-kinase catalytic subunit delta [K00922; EC 2.7.1.153]
Pik3r2 (101718815): phosphoinositide-3-kinase regulatory subunit 2 [K02649]
Pik3r3 (101717096): phosphatidylinositol 3-kinase regulatory subunit gamma [K02649]
Pik3r1 (101703691): phosphoinositide-3-kinase regulatory subunit 1 [K02649]
Akt1 (101700695): AKT serine/threonine kinase 1 [K04456; EC 2.7.11.1]
Akt2 (101719164): AKT serine/threonine kinase 2 [K04456; EC 2.7.11.1]
Akt3 (101701289): AKT serine/threonine kinase 3 [K04456; EC 2.7.11.1]
Gabbr1 (101719480): gamma-aminobutyric acid type B receptor subunit 1 [K04615]
Gabbr2 (101719923): gamma-aminobutyric acid type B receptor subunit 2 [K04615]
Gnai2 (101698645): G protein subunit alpha i2 [K04630]
Gnai1 (101702965): G protein subunit alpha i1 [K04630]
Gnai3 (101703043): G protein subunit alpha i3 [K04630]
Gnao1 (101723580): G protein subunit alpha o1 [K04534]
Kcnj3 (101718832): potassium voltage-gated channel subfamily J member 3 [K04997]
Kcnj6 (101719327): potassium voltage-gated channel subfamily J member 6 [K05000]
Kcnj9 (101722613): potassium voltage-gated channel subfamily J member 9 [K05002]
Kcnj5 (101720856): potassium voltage-gated channel subfamily J member 5 [K04999]
Pomc (101718053): proopiomelanocortin [K05228]
Oprm1 (100897068): opioid receptor mu 1 [K04215]
Prkcd (101718422): protein kinase C delta [K06068; EC 2.7.11.13]
Gnaq (101715420): G protein subunit alpha q [K04634]
Plcb1 (101725860): phospholipase C beta 1 [K05858; EC 3.1.4.11]
Plcb4 (101696454): phospholipase C beta 4 [K05858; EC 3.1.4.11]
Plcb3 (101697744): phospholipase C beta 3 [K05858; EC 3.1.4.11]
Plcb2 (101708380): phospholipase C beta 2 [K05858; EC 3.1.4.11]
Itpr1 (101706047): inositol 1,4,5-trisphosphate receptor type 1 [K04958]
Itpr2 (101716022): inositol 1,4,5-trisphosphate receptor type 2 [K04959]
Itpr3 (101706978): inositol 1,4,5-trisphosphate receptor type 3 [K04960]
Calm2 (101704751): calmodulin 2 [K02183]
Calm1 (101713746): calmodulin 1 [K02183]
Calm3 (101724181): calmodulin 3 [K02183]
Calml3 (101716865): calmodulin like 3 [K02183]
Calml5 (101725309): calmodulin like 5 [K02183]
101714220: calmodulin-like [K02183]
Calml6 (101712577): calmodulin like 6 [K02183]
Calml4 (101707626): calmodulin like 4 [K02183]
Nos3 (101711110): nitric oxide synthase 3 [K13242; EC 1.14.13.39]
Grm1 (101712477): glutamate metabotropic receptor 1 [K04603]

## Compounds on the reference map, across all species
Calcium cation; Diacylglycerol; Potassium cation; 4-Aminobutanoate; Nitric oxide; 3',5'-Cyclic AMP; Estradiol-17beta; D-myo-Inositol 1,4,5-trisphosphate

Name of this pathway: Estrogen signaling pathway - Heterocephalus glaber (naked mole-rat)
KEGG pathway hgl04915
Class: Organismal Systems > Endocrine system

Estrogens are steroid hormones that regulate a plethora of physiological processes in mammals, including reproduction, cardiovascular protection, bone integrity, cellular homeostasis, and behavior. Estrogen mediates its cellular actions through two signaling pathways classified as "nuclear-initiated steroid signaling" and "membrane-initiated steroid signaling". In the "nuclear" pathway, estrogen binds either ERalpha or ERbeta, which in turn translocates to the nucleus, binds DNA at ERE elements and activates the expression of ERE-dependent genes. In "membrane" pathway, Estrogen can exert its actions through a subpopulation of ER at the plasma membrane (mER) or novel G-protein coupled E2 receptors (GPER). Upon activation of these receptors various signaling pathways (i.e. Ca2+, cAMP, protein kinase cascades) are rapidly activated and ultimately influence downstream transcription factors.

## Related pathways
MAPK signaling pathway; Calcium signaling pathway; PI3K-Akt signaling pathway; Vascular smooth muscle contraction; GABAergic synapse; Ovarian steroidogenesis
